# Solute transport > channels > MIP family > Nodulin-26-like intrinsic protein (NIP)

Organism: Cardamine hirsuta
Source: MapMan bin assignment (PLAZA 5.0)

Genes assigned to this bin (8):
CARHR080610 CARHR256270 CARHR128470 CARHR214940 CARHR214950 CARHR073740 CARHR031240 CARHR225790

Identifier: 24.3.1.1
Parent bin: Solute transport > channels > MIP family
